# A6IL55
Organism: Rattus norvegicus (translated from human by orthology)
Identifier: A6IL55

Regulation collected from pathway and interaction resources:
A0A0G2JSI8 regulates transcription of A6IL55 [HTRIdb; PMID 20610535]
Foxp3 regulates transcription of A6IL55 [HTRIdb; PMID 20554955]
Binding partners, no direction known: Syne4 [HINT, IntAct; PMID 26871637, 33961781, 25416956]